N(7)-methylguanine-tRNA biosynthesis in Lentilactobacillus otakiensis DSM 19908 = JCM 15040

Class: tRNA modification. Proteins placed by automatic annotation (unreviewed entries).

Member: tRNA (guanine(46)-N(7))-methyltransferase (EC 2.1.1.33). Genes: trmB (LOT_0209, S4NI26)
  guanosine(46) in tRNA + S-adenosyl-L-methionine = N(7)-methylguanosine(46) in tRNA + S-adenosyl-L-homocysteine [RHEA:42708]
